A KEGG organism pathway
Organism: Micromonospora chalcea (Prokaryotes > Bacteria > Actinomycetota > Micromonospora)
Projected from a reference pathway through KEGG orthologs, so not all of it need apply to this organism.

## Reaction sequence 1 (genes listed for only part of it)
1. 5-Amino-6-(1-D-ribitylamino)uracil => 5-Amino-5-(4-hydroxybenzyl)-6-(D-ribitylimino)-5,6-dihydrouracil. 5-Amino-6-(1-D-ribitylamino)uracil + L-Tyrosine + S-Adenosyl-L-methionine <=> 5-Amino-5-(4-hydroxybenzyl)-6-(D-ribitylimino)-5,6-dihydrouracil + Iminoglycine + L-Methionine + 5'-Deoxyadenosine (R12161, EC 2.5.1.147). Catalysed by FO synthase: PVK74_26035.
2. 5-Amino-5-(4-hydroxybenzyl)-6-(D-ribitylimino)-5,6-dihydrouracil => 7,8-Didemethyl-8-hydroxy-5-deazariboflavin. 5-Amino-5-(4-hydroxybenzyl)-6-(D-ribitylimino)-5,6-dihydrouracil + S-Adenosyl-L-methionine <=> 7,8-Didemethyl-8-hydroxy-5-deazariboflavin + Ammonia + L-Methionine + 5'-Deoxyadenosine (R12162, EC 4.3.1.32). Catalysed by FO synthase: PVK74_26035.
3. New starting compound: (2S)-2-Phospholactate => (2S)-Lactyl-2-diphospho-5'-guanosine. Reaction R09397. No gene is listed for this step.
4. (2S)-Lactyl-2-diphospho-5'-guanosine + 7,8-Didemethyl-8-hydroxy-5-deazariboflavin => Coenzyme F420-0. 7,8-Didemethyl-8-hydroxy-5-deazariboflavin + (2S)-Lactyl-2-diphospho-5'-guanosine <=> Coenzyme F420-0 + GMP (R09398, EC 2.7.8.28). Catalysed by LPPG:FO 2-phospho-L-lactate transferase: cofD (PVK74_26025).
5. Coenzyme F420-0 => Coenzyme F420-1. Coenzyme F420-0 + GTP + L-Glutamate <=> Coenzyme F420-1 + GDP + Orthophosphate (R09399, EC 6.3.2.31). Catalysed by coenzyme F420-0:L-glutamate ligase / coenzyme F420-1:gamma-L-glutamate ligase: PVK74_26020.
6. Coenzyme F420-1 => Coenzyme F420. Coenzyme F420-1 + GTP + L-Glutamate <=> Coenzyme F420 + GDP + Orthophosphate (R09400, EC 6.3.2.34). Catalysed by coenzyme F420-0:L-glutamate ligase / coenzyme F420-1:gamma-L-glutamate ligase: PVK74_26020.

## Reaction sequence 2 (genes listed for only part of it)
1. 3-Phospho-D-glycerate => 3-Phosphonooxypyruvate. 3-Phospho-D-glycerate + NAD+ <=> 3-Phosphonooxypyruvate + NADH + H+ (R01513, EC 1.1.1.95). Catalysed by D-3-phosphoglycerate dehydrogenase / 2-oxoglutarate reductase: PVK74_00790, serA (PVK74_27710).
2. 3-Phosphonooxypyruvate => O-Phospho-L-serine. O-Phospho-L-serine + 2-Oxoglutarate <=> 3-Phosphonooxypyruvate + L-Glutamate (R04173, EC 2.6.1.52). Catalysed by phosphoserine aminotransferase: serC (PVK74_23655).
3. O-Phospho-L-serine => L-Serine. Reaction R00582. No gene is listed for this step.

## Reaction sequence 3 (genes listed for only part of it)
1. D-Ribulose 5-phosphate + Formaldehyde => D-arabino-Hex-3-ulose 6-phosphate. Reaction R05338. No gene is listed for this step.
2. D-arabino-Hex-3-ulose 6-phosphate => D-Fructose 6-phosphate. Reaction R05339. No gene is listed for this step.
3. D-Fructose 6-phosphate => D-Fructose 1,6-bisphosphate. ATP + D-Fructose 6-phosphate <=> ADP + D-Fructose 1,6-bisphosphate (R00756, EC 2.7.1.11). Catalysed by ATP-dependent phosphofructokinase / diphosphate-dependent phosphofructokinase: PVK74_12800.
4. D-Fructose 1,6-bisphosphate <=> D-Glyceraldehyde 3-phosphate. D-Fructose 1,6-bisphosphate <=> Glycerone phosphate + D-Glyceraldehyde 3-phosphate (R01068, EC 4.1.2.13). Catalysed by fructose-bisphosphate aldolase, class II: fbaA (PVK74_21955).

## Further reactions
* Glycine => L-Serine. 5,10-Methylenetetrahydrofolate + Glycine + H2O <=> Tetrahydrofolate + L-Serine (R00945, EC 2.1.2.1). Catalysed by glycine hydroxymethyltransferase: PVK74_07570, PVK74_15975, PVK74_30730.
* 2-Phospho-D-glycerate <=> Phosphoenolpyruvate. 2-Phospho-D-glycerate <=> Phosphoenolpyruvate + H2O (R00658, EC 4.2.1.11). Catalysed by enolase 1/2/3: eno (PVK74_25715).
* Phosphoenolpyruvate => Oxaloacetate. Orthophosphate + Oxaloacetate <=> H2O + Phosphoenolpyruvate + CO2 (R00345, EC 4.1.1.31). Catalysed by phosphoenolpyruvate carboxylase: ppc (PVK74_25665).
* Oxaloacetate => (S)-Malate. (S)-Malate + NAD+ <=> Oxaloacetate + NADH + H+ (R00342, EC 1.1.1.37). Catalysed by malate dehydrogenase: PVK74_17090.
* 5,10-Methylenetetrahydromethanopterin => 5-Methyl-5,6,7,8-tetrahydromethanopterin. 5,10-Methylenetetrahydromethanopterin + Reduced coenzyme F420 <=> 5-Methyl-5,6,7,8-tetrahydromethanopterin + Coenzyme F420 (R04464, EC 1.5.98.2). Catalysed by 5,10-methylenetetrahydromethanopterin reductase: PVK74_00630.
* Acetate <=> Acetyl phosphate. ATP + Acetate <=> ADP + Acetyl phosphate (R00315, EC 2.7.2.1). Catalysed by acetate kinase: PVK74_16365.
* Acetyl phosphate <=> Acetyl-CoA. Acetyl-CoA + Orthophosphate <=> CoA + Acetyl phosphate (R00230, EC 2.3.1.8). Catalysed by phosphate acetyltransferase: pta (PVK74_16360).
* Acetate <=> Acetyl-CoA. ATP + Acetate + CoA <=> AMP + Diphosphate + Acetyl-CoA (R00235, EC 6.2.1.1). Catalysed by acetyl-CoA synthetase: acs (PVK74_23205).
* (2R)-O-Phospho-3-sulfolactate => (2R)-3-Sulfolactate. (2R)-O-Phospho-3-sulfolactate + H2O <=> (2R)-3-Sulfolactate + Orthophosphate (R05789, EC 3.1.3.71). Catalysed by 2-phosphosulfolactate phosphatase: PVK74_22095.
* (2R)-3-Sulfolactate => 3-Sulfopyruvate. (2R)-3-Sulfolactate + NAD+ <=> 3-Sulfopyruvate + NADH + H+ (R07136, EC 1.1.1.37). Catalysed by malate dehydrogenase: PVK74_17090.
* D-Fructose 1,6-bisphosphate => D-Fructose 6-phosphate. D-Fructose 1,6-bisphosphate + H2O <=> D-Fructose 6-phosphate + Orthophosphate (R00762, EC 3.1.3.11). Catalysed by fructose-1,6-bisphosphatase II: glpX (PVK74_25610).
* L-Serine => 5,10-Methylenetetrahydromethanopterin. L-Serine + 5,6,7,8-Tetrahydromethanopterin <=> 5,10-Methylenetetrahydromethanopterin + Glycine + H2O (R09099, EC 2.1.2.1). Catalysed by glycine hydroxymethyltransferase: PVK74_07570, PVK74_15975, PVK74_30730.
* 2-Phospho-D-glycerate <=> 3-Phospho-D-glycerate (R01518, EC 5.4.2.11). Catalysed by 2,3-bisphosphoglycerate-dependent phosphoglycerate mutase: PVK74_18520.
* Enolpyruvoyl-2-diphospho-5'-guanosine + 7,8-Didemethyl-8-hydroxy-5-deazariboflavin => Dehydro coenzyme F420-0. Enolpyruvoyl-2-diphospho-5'-guanosine + 7,8-Didemethyl-8-hydroxy-5-deazariboflavin <=> GMP + Dehydro coenzyme F420-0 (R12648, EC 2.7.8.28). Catalysed by LPPG:FO 2-phospho-L-lactate transferase: cofD.
* Formate => CO2. Formate + NAD+ <=> H+ + CO2 + NADH (R00519, EC 1.17.1.9). Catalysed by formate dehydrogenase major subunit: fdh (PVK74_06470); formate dehydrogenase iron-sulfur subunit: PVK74_06465.
* Formaldehyde => Formate. Formaldehyde + NAD+ + H2O <=> Formate + NADH + H+ (R00604, EC 1.2.1.46). Catalysed by glutathione-independent formaldehyde dehydrogenase: PVK74_23495.
* S-(Hydroxymethyl)glutathione => S-Formylglutathione. S-(Hydroxymethyl)glutathione + NAD+ <=> S-Formylglutathione + NADH + H+ (R06983, EC 1.1.1.284). Catalysed by S-(hydroxymethyl)glutathione dehydrogenase / alcohol dehydrogenase: PVK74_02190.

This pathway is Methane metabolism - Micromonospora chalcea.
KEGG pathway mchl00680
Class: Metabolism > Energy metabolism

Methane is metabolized principally by methanotrophs and methanogens in the global carbon cycle. Methanotrophs consume methane as the only source of carbon, while methanogens produce methane as a metabolic byproduct. Methylotrophs, which are microorganisms that can obtain energy for growth by oxidizing one-carbon compounds, such as methanol and methane, are situated between methanotrophs and methanogens. Methanogens can obtain energy for growth by converting a limited number of substrates to methane under anaerobic conditions. Three types of methanogenic pathways are known: CO2 to methane, methanol to methane, and acetate to methane. Methanogens use 2-mercaptoethanesulfonate (CoM; coenzyme M) as the terminal methyl carrier in methanogenesis and have four enzymes for CoM biosynthesis. Coenzyme B-Coenzyme M heterodisulfide reductase (Hdr), requiring for the final reaction steps of methanogenic pathway, is divided into two types: cytoplasmic HdrABC in most methanogens and membrane-bound HdrED in Methanosarcina species. In methanotrophs and methyltrophs methane is oxidized to form formaldehyde, which is at the diverging point for further oxidation to CO2 for energy source and assimilation for biosynthesis. There are three pathways that convert formaldehyde to C2 or C3 compounds: serine pathway, ribulose monophosphate pathway, and xylulose monophosphate pathway. The first two pathways are found in prokaryotes and the third is found in yeast. As a special case of methylotrophs, various amines can be used as carbon sources in trimethylamine metabolism.
